MapMan bin: Protein modification > glycosylation > C-linked glycosylation > C-glucosyltransferase (CGT)
Species: Amborella trichopoda
Database: MapMan bin assignment (PLAZA 5.0)
Identifier: 18.1.3.1
Parent bin: Protein modification > glycosylation > C-linked glycosylation

Genes assigned to this bin (1):
- ATR0111G030
